Exchange and demand reactions in Ochrobactrum pseudogrignonense K8
Subsystem of EMBL GEMs Ochrobactrum pseudogrignonense K8, a genome-scale metabolic model of Ochrobactrum pseudogrignonense K8. It holds 167 reactions.

Boundary reactions, extracellular space, both ways: D-Glucose; H2O; H+; 2-Phosphoglycolate; L-Leucine; 3-Methylbutanoic acid; 3-Oxoadipate; 4-Hydroxybenzoate; L-Alanine; Chloride; L-Arabinose; L Arabinitol; Acetoacetate; Acetaldehyde; Acetate; Choline; Phosphate; Ammonium; Adenine; 2-Oxoglutarate; L-Malate; L-Asparagine; D-Alanine; L-Glutamine; Glycine; L-Serine; L-Threonine; L-Arginine; D Arabinose; Fe3+; L-Lysine; Ornithine; L-Aspartate; L-Phenylalanine; Arsenite; Arsenate; Potassium; L-Proline; Beta-Alanine; Methanol; Butanesulfonate; Butanesulfonate; Butyrate (n-C4:0); Benzoate; Calcium; Choline sulfate; Citrate; Magnesium; Mn2+; Co2+; Zinc; Succinate; Formate; Oxalate; CO2; Cu2+; Cu+; Cyanate; O2; L-Glutamate; Diacetyl; Decanoate (n-C10:0); D-Lactate; Deoxyribose; D-Serine; 1-deoxy-D-xylulose; Phosphoethanolamine KDO(2)-lipid (A); D-Galacturonate; Ethanolamine; Ethanesulfonate; Ethanesulfonate; Ethanol; H2; Fe2+; Enterochelin; Fe-enterobactin; D-Fructose; L-Fucose; Fumarate; Sn-Glycero-3-phosphocholine; Sn-Glycero-3-phospho-1-inositol; Glycerophosphoserine; D-Galactose; D-Galactonate; D Galactarate; D-Galactarate; D-Gluconate; D-Glucuronate; Glycerol 3-phosphate; Glycine betaine; Glycerol 2-phosphate; Glycerol; Guanine; Hydrogen sulfide; Hexanesulfonate; L-Histidine; 4-Hydroxyphenylacetate; Hypoxanthine; Taurine; L-Isoleucine; Isethionic acid; Isethionate; KDO(2)-lipid IV(A); Lactose; D-Malate; Maltoheptaose; Maltotetraose; D-Mannose 1-phosphate; Two linked disacharide pentapeptide murein units (uncrosslinked, middle of chain); Two disacharide linked murein units, pentapeptide crosslinked tetrapeptide (A2pm->D-ala) (middle of chain); Three disacharide linked murein units (pentapeptide crosslinked tetrapeptide (A2pm->D-ala) tetrapeptide corsslinked tetrapeptide (A2pm->D-ala)) (middle of chain); Two disacharide linked murein units, tetrapeptide corsslinked tetrapeptide (A2pm->D-ala) (middle of chain); Three disacharide linked murein units (tetrapeptide crosslinked tetrapeptide (A2pm->D-ala) & tetrapeptide corsslinked tetrapeptide (A2pm->D-ala)) (middle of chain); Two linked disacharide pentapeptide and tetrapeptide murein units (uncrosslinked, middle of chain); Two linked disacharide tetrapeptide murein units (uncrosslinked, middle of chain); Two linked disacharide tetrapeptide and tripeptide murein units (uncrosslinked, middle of chain); Two linked disacharide pentapeptide and tripeptide murein units (uncrosslinked, middle of chain); Melibiose; L-Methionine; Molybdate; Undecaprenyl-diphospho-N-acetylmuramoyl-(N-acetylglucosamine)-L-ala-D-glu-meso-2,6-diaminopimeloyl-D-ala-D-ala; Methanesulfonate; Nitrous oxide; NMN; Nitrite; N Ribosylnicotinamide C11H15N2O5; Nitrate; Nitric oxide; Oxaloacetate; Undecaprenyl diphosphate galactose-rhamnose-mannose-abequose-acetyl; Octanoate (n-C8:0); Orotate; Phthiocerol dimycocerosate A (Mtb); Propionate (n-C3:0); L-Prolinylglycine; Psicoselysine; Putrescine; Pyruvate; Sulfate; L-Tryptophan; L-Valine; Raffinose; Spermidine; Urea; D-Ribose; L-Rhamnose; D-Sorbitol; Shikimate; Sulfite; Sulfur.

Boundary reactions, extracellular space, both ways: Sulfoacetate; Sulfoacetate; D-tartrate; L-tartrate; Thiamin; Toluene; Trehalose; Thiosulfate; Uracil; Xanthine; D-Xylose.

Boundary reactions, cytosol, leaves the system: 2-Octaprenyl-6-hydroxyphenol; 5'-deoxyribose; Bis-molybdopterin guanine dinucleotide; Heme O; Lipoate (protein bound); Siroheme.